Organism: Rhizophagus irregularis DAOM 181602=DAOM 197198. Proteins placed by automatic annotation (unreviewed entries).

Sub-pathway: 4-aminobenzoate from chorismate
Step 1 of 2: aminodeoxychorismate synthase (EC 2.6.1.85). Genes: GLOIN_2v1447257 (A0A2P4QX94)
  chorismate + L-glutamine = 4-amino-4-deoxychorismate + L-glutamate [RHEA:11672]

Sub-pathway: 7,8-dihydrofolate from 2-amino-4-hydroxy-6-hydroxymethyl-7,8-dihydropteridine diphosphate and 4-aminobenzoate
Step 1 of 2: dihydropteroate synthase (EC 2.5.1.15); 2-amino-4-hydroxy-6-hydroxymethyldihydropteridine diphosphokinase (EC 2.7.6.3); dihydroneopterin aldolase (EC 4.1.2.25). Genes: GLOIN_2v1846305 (U9UTP9)
  (7,8-dihydropterin-6-yl)methyl diphosphate + 4-aminobenzoate = 7,8-dihydropteroate + diphosphate [RHEA:19949]
  6-hydroxymethyl-7,8-dihydropterin + ATP = (7,8-dihydropterin-6-yl)methyl diphosphate + AMP + H(+) [RHEA:11412]
  7,8-dihydroneopterin = 6-hydroxymethyl-7,8-dihydropterin + glycolaldehyde [RHEA:10540]

Pathway: tetrahydrofolate biosynthesis (cofactor biosynthesis) in Rhizophagus irregularis DAOM 181602=DAOM 197198.
